A KEGG organism pathway
Organism: Chrysemys picta (western painted turtle) (Eukaryotes > Animals > Reptiles > Testudines)
Projected from a reference pathway through KEGG orthologs, so not all of it need apply to this organism.

[Reaction sequence 1]
Step 1: Uracil <=> 5,6-Dihydrouracil. 5,6-Dihydrouracil + NADP+ <=> Uracil + NADPH + H+ (R00978, EC 1.3.1.2). Catalysed by dihydropyrimidine dehydrogenase (NADP+): DPYD (101944618).
Step 2: 5,6-Dihydrouracil <=> 3-Ureidopropionate. 5,6-Dihydrouracil + H2O <=> 3-Ureidopropionate (R02269, EC 3.5.2.2). Catalysed by dihydropyrimidinase: DPYS (101943145).
Step 3: 3-Ureidopropionate <=> beta-Alanine. 3-Ureidopropionate + H2O <=> beta-Alanine + CO2 + Ammonia (R00905, EC 3.5.1.6). Catalysed by beta-ureidopropionase: UPB1 (101943174).
Step 4: New starting compound: Thymine => (R)-5,6-Dihydrothymine. (R)-5,6-Dihydrothymine + NADP+ <=> Thymine + NADPH + H+ (R01415, EC 1.3.1.2). Catalysed by dihydropyrimidine dehydrogenase (NADP+): DPYD.
Step 5: (R)-5,6-Dihydrothymine => (R)-3-Ureidoisobutyrate. (R)-5,6-Dihydrothymine + H2O <=> (R)-3-Ureidoisobutyrate (R03055, EC 3.5.2.2). Catalysed by dihydropyrimidinase: DPYS.
Step 6: (R)-3-Ureidoisobutyrate => (R)-3-Amino-2-methylpropanoate. (R)-3-Ureidoisobutyrate + H2O <=> (R)-3-Amino-2-methylpropanoate + CO2 + Ammonia (R04666, EC 3.5.1.6). Catalysed by beta-ureidopropionase: UPB1.

[Reaction sequence 2 (genes listed for only part of it)]
Step 1: Propanoyl-CoA <=> Propenoyl-CoA. Electron-transferring flavoprotein + Propanoyl-CoA <=> Reduced electron-transferring flavoprotein + Propenoyl-CoA (R04432, EC 1.3.8.1). Catalysed by butyryl-CoA dehydrogenase: ACADS (101934662). Alternatively: Propanoyl-CoA + Oxygen <=> Propenoyl-CoA + Hydrogen peroxide (R12356, EC 1.3.3.6). Catalysed by acyl-CoA oxidase: ACOX3 (101934853), ACOX1 (101943673).
Step 2: Propenoyl-CoA <=> 3-Hydroxypropionyl-CoA. 3-Hydroxypropionyl-CoA <=> Propenoyl-CoA + H2O (R03045, EC 4.2.1.17). Catalysed by enoyl-CoA hydratase: ECHS1 (101934752); enoyl-CoA hydratase / 3-hydroxyacyl-CoA dehydrogenase / 3,2-trans-enoyl-CoA isomerase: EHHADH (101941626); enoyl-CoA hydratase / long-chain 3-hydroxyacyl-CoA dehydrogenase: HADHA (101942783).
Step 3: 3-Hydroxypropionyl-CoA <=> 3-Hydroxypropanoate. 3-Hydroxypropanoate + CoA <=> 3-Hydroxypropionyl-CoA + H2O (R03158, EC 3.1.2.4). Catalysed by 3-hydroxyisobutyryl-CoA hydrolase: HIBCH (101943533).
Step 4: 3-Hydroxypropanoate <=> 3-Oxopropanoate. Reaction R01608. No gene is listed for this step.
Step 5: 3-Oxopropanoate => Acetyl-CoA. 3-Oxopropanoate + CoA + NAD+ <=> Acetyl-CoA + CO2 + NADH + H+ (R00705, EC 1.2.1.18, 1.2.1.27). Catalysed by malonate-semialdehyde dehydrogenase (acetylating) / methylmalonate-semialdehyde dehydrogenase: ALDH6A1 (101950898). Alternatively: 3-Oxopropanoate + CoA + NADP+ <=> Acetyl-CoA + CO2 + NADPH + H+ (R00706, EC 1.2.1.18). Catalysed by malonate-semialdehyde dehydrogenase (acetylating) / methylmalonate-semialdehyde dehydrogenase: ALDH6A1.

[Further reactions]
- beta-Alanine <=> 3-Oxopropanoate. beta-Alanine + 2-Oxoglutarate <=> 3-Oxopropanoate + L-Glutamate (R00908, EC 2.6.1.19). Catalysed by 4-aminobutyrate aminotransferase / (S)-3-amino-2-methylpropionate transaminase: ABAT (101935922).
- beta-Alanine <=> beta-Alanyl-L-lysine. ATP + L-Lysine + beta-Alanine <=> ADP + Orthophosphate + beta-Alanyl-L-lysine (R00910, EC 6.3.2.11). Catalysed by carnosine synthase: CARNS1 (101949086).
- beta-Alanine => beta-Alanyl-L-arginine. ATP + L-Arginine + beta-Alanine <=> ADP + Orthophosphate + beta-Alanyl-L-arginine (R00912, EC 6.3.2.11). Catalysed by carnosine synthase: CARNS1.
- beta-Alanine => Carnosine. ATP + L-Histidine + beta-Alanine <=> ADP + Orthophosphate + Carnosine (R01164, EC 6.3.2.11). Catalysed by carnosine synthase: CARNS1.
- Carnosine => beta-Alanine + L-Histidine. Carnosine + H2O <=> beta-Alanine + L-Histidine (R01166, EC 3.4.13.18, 3.4.13.20). Catalysed by beta-Ala-His dipeptidase: CNDP1 (101937111); cytosolic nonspecific dipeptidase: 101937378.
- beta-Alanine => beta-Alanyl-N(pi)-methyl-L-histidine. ATP + N(pi)-Methyl-L-histidine + beta-Alanine <=> ADP + Orthophosphate + beta-Alanyl-N(pi)-methyl-L-histidine (R03286, EC 6.3.2.11). Catalysed by carnosine synthase: CARNS1.
- beta-Alanyl-N(pi)-methyl-L-histidine => beta-Alanine. beta-Alanyl-N(pi)-methyl-L-histidine + H2O <=> beta-Alanine + N(pi)-Methyl-L-histidine (R03288, EC 3.4.13.20). Catalysed by beta-Ala-His dipeptidase: CNDP1.
- L-Aspartate => beta-Alanine. L-Aspartate <=> beta-Alanine + CO2 (R00489, EC 4.1.1.11, 4.1.1.15). Catalysed by glutamate decarboxylase: GAD1 (101932130), 101935566, GAD2 (101949860); sulfinoalanine decarboxylase / aspartate 1-decarboxylase: GADL1 (101935779), CSAD (101946301).
- Malonyl-CoA => Acetyl-CoA. Malonyl-CoA <=> Acetyl-CoA + CO2 (R00233, EC 4.1.1.9). Catalysed by malonyl-CoA decarboxylase: MLYCD (101954180).
- Spermine => Spermidine + 3-Aminopropanal. Spermine + Oxygen + H2O <=> Spermidine + 3-Aminopropanal + Hydrogen peroxide (R09076, EC 1.5.3.16). Catalysed by spermine oxidase: SMOX (101941185).
- 3-Aminopropanal => beta-Alanine. 3-Aminopropanal + NAD+ + H2O <=> beta-Alanine + NADH + H+ (R00904, EC 1.2.1.3). Catalysed by aldehyde dehydrogenase (NAD+): ALDH3A2 (101940558), ALDH16A1 (101950187), ALDH2 (101952242); aldehyde dehydrogenase family 9 member A1: ALDH9A1 (101934924); aldehyde dehydrogenase family 7 member A1: ALDH7A1 (101937973).
- 4-Aminobutyraldehyde => 4-Aminobutanoate. 4-Aminobutyraldehyde + NAD+ + H2O <=> 4-Aminobutanoate + NADH + H+ (R02549, EC 1.2.1.3). Catalysed by aldehyde dehydrogenase (NAD+): ALDH3A2, ALDH16A1, ALDH2; aldehyde dehydrogenase family 9 member A1: ALDH9A1; aldehyde dehydrogenase family 7 member A1: ALDH7A1.
- 1,3-Diaminopropane => 3-Aminopropanal. 1,3-Diaminopropane + Oxygen + H2O <=> 3-Aminopropanal + Ammonia + Hydrogen peroxide (R03139, EC 1.4.3.21). Catalysed by primary-amine oxidase: 103306648.

The pathway described above: beta-Alanine metabolism - Chrysemys picta (western painted turtle)
KEGG pathway cpic00410
Class: Metabolism > Metabolism of other amino acids

[Modules complete in this genome]
- Pyrimidine degradation, uracil => beta-alanine, thymine => 3-aminoisobutanoate (M00046)
